# Bacterial secretion system - Streptomyces peucetius subsp. caesius
KEGG pathway speu03070
Organism: Streptomyces peucetius subsp. caesius (Prokaryotes > Bacteria > Actinomycetota > Streptomyces)
The steps and any description are KEGG's general ones. This genome's genes are matched to them by orthology.
Class: Environmental Information Processing > Membrane transport

Gram-negative bacteria secrete a wide range of proteins whose functions include biogenesis of organelles, such as pilli and flagella, nutrient acquisition, virulence, and efflux of drugs and other toxins. Six distinct secretion systems have been shown to mediate protein export through the inner and outer membranes of Gram-negative bacteria. These pathways are highly conserved throughout the Gram-negative bacterial species. In Gram-positive bacteria, secreted proteins are commonly translocated across the single membrane by the Sec pathway or the two-arginine (Tat) pathway.

Genes:
- secD (CGZ69_06050): protein translocase subunit SecD [K03072]
- CGZ69_33450: protein translocase subunit SecD [K12257]
- secF (CGZ69_06045): protein translocase subunit SecF [K03074]
- CGZ69_20980: preprotein translocase subunit SecE [K03073]
- CGZ69_08330: preprotein translocase subunit SecG [K03075]
- CGZ69_21180: preprotein translocase subunit SecY [K03076]
- yajC (CGZ69_06055): preprotein translocase subunit YajC [K03210]
- CGZ69_12910: hypothetical protein [K03217]
- CGZ69_17925: membrane protein insertase YidC [K03217]
- CGZ69_13505: preprotein translocase subunit SecA [K03070; EC 7.4.2.8]
- CGZ69_26005: signal recognition particle-docking protein FtsY [K03110]
- CGZ69_26035: signal recognition particle protein [K03106; EC 3.6.5.4]
- CGZ69_03970: translocase [K03116]
- CGZ69_06675: twin-arginine translocase TatA/TatE family subunit [K03116]
- CGZ69_23250: Sec-independent protein translocase TatB [K03117]
- tatC (CGZ69_06670): twin-arginine translocase subunit TatC [K03118]
